A KEGG organism pathway
Organism: Iodobacter fluviatilis (Prokaryotes > Bacteria > Betaproteobacteria > Iodobacter)
Projected from a reference pathway through KEGG orthologs, so not all of it need apply to this organism.
Only part of this genome's gene assignments is listed here.

Genes
* C1H71_18260: hypothetical protein [K03657; EC 5.6.2.4]
* uvrC (C1H71_18135): excinuclease ABC subunit C [K03703]

The pathway described above: Nucleotide excision repair - Iodobacter fluviatilis
KEGG pathway ifl03420
Class: Genetic Information Processing > Replication and repair
